Lipids in Kordia algicida OT 1
Subsystem of EMBL GEMs Kordia algicida OT 1, a genome-scale metabolic model of Kordia algicida OT 1. It holds 7 reactions and 7 genes.
The model file names no subsystems; reactions are grouped by the subsystem or pathway that their identifiers have in BiGG, VMH, KEGG or MetaCyc, so a group may be only a fragment of its pathway.

reaction | equation | compartment | EC | gene rule | PMID
Acetyl CoA C acyltransferase  decanoyl CoA | Acetyl-CoA + Decanoyl CoA <=> 3-Oxododecanoyl-CoA + Coenzyme A | cytosol | 2.3.1.16 | WP_040559261.1 | -
Acetyl CoA C acyltransferase  dodecanoyl CoA | Acetyl-CoA + Dodecanoyl CoA n C120CoA <=> 3-Oxotetradecanoyl-CoA + Coenzyme A | cytosol | - | WP_040559261.1 | -
Acyl CoA dehydrogenase  2 methylbutnoyl CoA | O2 + 2 2-Methylbutanoyl-CoA => 2 H2O + 2 Trans-2-Methylbut-2-enoyl-CoA | cytosol | 1.3.99.2 | WP_007092952.1 or WP_007097030.1 | -
Acyl CoA dehydrogenase  decanoyl CoA | Nicotinamide adenine dinucleotide + Decanoyl CoA <=> Trans-Dec-2-enoyl-CoA + H+ + Nicotinamide adenine dinucleotide - reduced | cytosol | 1.1.1, 1.3.99.3 | WP_007096718.1 | -
Acyl CoA dehydrogenase  dodecanoyl CoA | Nicotinamide adenine dinucleotide + Dodecanoyl CoA n C120CoA <=> H+ + Nicotinamide adenine dinucleotide - reduced + Trans Dodec 2 enoyl CoA | cytosol | - | WP_007096718.1 | -
3 hydroxyacyl CoA dehydrogenase | Nicotinamide adenine dinucleotide + 3-Hydroxy-2-methylpropanoate => H+ + Nicotinamide adenine dinucleotide - reduced + S Methylmalonate semialdehyde | cytosol | - | WP_007092956.1 | -
B-ketoacyl synthetase (n-C14:0) | Acetyl-CoA + 17 H+ + 6 Malonyl-CoA + 12 Nicotinamide adenine dinucleotide phosphate - reduced => 6 CO2 + 7 Coenzyme A + 5 H2O + 12 Nicotinamide adenine dinucleotide phosphate + Tetradecanoate (n-C14:0) | cytosol | 2.3.1.41 | WP_007095950.1 and WP_007096760.1 | -